One subsystem of EMBL GEMs Lactobacillus hokkaidonensis JCM 18461 LOOC260, a genome-scale metabolic model of Lactobacillus hokkaidonensis JCM 18461 LOOC260: 47 reactions and 22 genes.
The model file names no subsystems; reactions are grouped by the subsystem or pathway that their identifiers have in BiGG, VMH, KEGG or MetaCyc, so a group may be only a fragment of its pathway.

1. Acetaldehyde reversible transport
   Acetaldehyde [extracellular space] ⇌ Acetaldehyde [cytosol]
   Genes: none (spontaneous)

2. Acetate reversible transport via proton symport
   Acetate [extracellular space] + H+ [extracellular space] ⇌ Acetate [cytosol] + H+ [cytosol]

3. 2 oxoglutarate reversible transport via symport
   2-Oxoglutarate [extracellular space] + H+ [extracellular space] ⇌ 2-Oxoglutarate [cytosol] + H+ [cytosol]
   Genes: WP_041092073.1

4. L arganine reversible transport via proton symport
   L-Arginine [extracellular space] + H+ [extracellular space] → L-Arginine [cytosol] + H+ [cytosol]
   Genes: WP_041093723.1

5. Butyrate transport via proton symport, reversible
   Butyrate (n-C4:0) [extracellular space] + H+ [extracellular space] ⇌ Butyrate (n-C4:0) [cytosol] + H+ [cytosol]

6. Benzoate transport (diffusion)
   Benzoate [extracellular space] ⇌ Benzoate [cytosol]
   Genes: none (spontaneous)

7. Choline transport via proton symport
   Choline [extracellular space] + H+ [extracellular space] ⇌ Choline [cytosol] + H+ [cytosol]
   Genes: WP_052467375.1

8. CO2 transporter via diffusion
   CO2 [extracellular space] ⇌ CO2 [cytosol]
   Genes: none (spontaneous)

9. Carnitine/butyrobetaine antiporter
   Gamma-butyrobetaine [cytosol] + L-Carnitine [extracellular space] → L-Carnitine [cytosol] + Gamma-butyrobetaine [extracellular space]

10. Cytidine transport in via sodium symport
   Cytidine [extracellular space] + Sodium [extracellular space] → Cytidine [cytosol] + Sodium [cytosol]
   Genes: WP_041092262.1

11. Deoxyadenosine transport in via proton symport
   Deoxyadenosine [extracellular space] + H+ [extracellular space] → Deoxyadenosine [cytosol] + H+ [cytosol]

12. Deoxycytidine transport in via proton symport
   Deoxycytidine [extracellular space] + H+ [extracellular space] → Deoxycytidine [cytosol] + H+ [cytosol]

13. D lactate transport via proton symport
   H+ [extracellular space] + D-Lactate [extracellular space] ⇌ H+ [cytosol] + D-Lactate [cytosol]
   Genes: WP_041092614.1

14. Deoxyribose transport via ABC system
   ATP [cytosol] + H2O [cytosol] + Deoxyribose [extracellular space] → ADP [cytosol] + H+ [cytosol] + Phosphate [cytosol] + Deoxyribose [cytosol]

15. Ethanolamine transport via diffusion  extracellular
   Ethanolamine [extracellular space] ⇌ Ethanolamine [cytosol]

16. D-glucose transport in via proton symport
   D-Glucose [extracellular space] + H+ [extracellular space] → D-Glucose [cytosol] + H+ [cytosol]
   Genes: WP_041092714.1

17. Glyceraldehyde facilitated diffusion
   D-Glyceraldehyde [extracellular space] ⇌ D-Glyceraldehyde [cytosol]
   Genes: WP_041092448.1 or WP_041094206.1

18. Glycolate transport via proton symport, reversible
   Glycolate [extracellular space] + H+ [extracellular space] ⇌ Glycolate [cytosol] + H+ [cytosol]
   Genes: WP_041092614.1

19. Glycerol transport via channel
   Glycerol [cytosol] ⇌ Glycerol [extracellular space]
   Genes: WP_041092448.1 or WP_041094206.1 or WP_041094682.1

20. Glycine reversible transport via proton symport
   Glycine [extracellular space] + H+ [extracellular space] ⇌ Glycine [cytosol] + H+ [cytosol]
   Genes: WP_041093142.1

21. Guanosine transport in via proton symport
   Guanosine [extracellular space] + H+ [extracellular space] → Guanosine [cytosol] + H+ [cytosol]

22. Guanine reversible transport via proton symport
   Guanine [extracellular space] + H+ [extracellular space] → Guanine [cytosol] + H+ [cytosol]
   Genes: WP_041092166.1

23. H2O transport via diffusion
   H2O [extracellular space] ⇌ H2O [cytosol]
   Genes: WP_041092448.1 (can also be spontaneous)

24. H2St
   Hydrogen sulfide [extracellular space] ⇌ Hydrogen sulfide [cytosol]
   Genes: none (spontaneous)

25. Hypoxanthine reversible transport via proton symport
   H+ [extracellular space] + Hypoxanthine [extracellular space] → H+ [cytosol] + Hypoxanthine [cytosol]
   Genes: WP_041092166.1

26. L-idonate transport via proton symport, reversible, EC 3.6.3
   H+ [extracellular space] + L-Idonate [extracellular space] ⇌ H+ [cytosol] + L-Idonate [cytosol]

27. Potassium reversible transport  via proton symport
   H+ [extracellular space] + Potassium [extracellular space] → H+ [cytosol] + Potassium [cytosol]
   Genes: WP_041092235.1

28. Lactose transport via proton symport
   H+ [extracellular space] + Lactose [extracellular space] ⇌ H+ [cytosol] + Lactose [cytosol]

29. L lactate reversible transport via proton symport
   H+ [extracellular space] + L-Lactate [extracellular space] ⇌ H+ [cytosol] + L-Lactate [cytosol]
   Genes: WP_041092614.1

30. L lysine reversible transport via proton symport
   H+ [extracellular space] + L-Lysine [extracellular space] → H+ [cytosol] + L-Lysine [cytosol]
   Genes: WP_041092748.1

31. Melibiose transport in via symport
   H+ [extracellular space] + Melibiose [extracellular space] → H+ [cytosol] + Melibiose [cytosol]
   Genes: WP_041094907.1

32. Sodium proton antiporter  HNA is 11
   Sodium [cytosol] + H+ [extracellular space] → H+ [cytosol] + Sodium [extracellular space]
   Genes: WP_041094228.1 or WP_041094464.1 or WP_052467234.1

33. Sodium proton antiporter (H:NA is 1.5)
   2 Sodium [cytosol] + 3 H+ [extracellular space] → 3 H+ [cytosol] + 2 Sodium [extracellular space]
   Genes: WP_041093063.1

34. Ammonia reversible transport
   Ammonium [extracellular space] ⇌ Ammonium [cytosol]
   Genes: WP_041094926.1 (can also be spontaneous)

35. NMN permease
   NMN [extracellular space] → NMN [cytosol]

36. NMN transport via NMN glycohydrolase, EC 3.2.2.14
   H2O [cytosol] + NMN [extracellular space] → H+ [cytosol] + Nicotinamide [cytosol] + Alpha-D-Ribose 5-phosphate [cytosol]

37. NO transport (diffusion)
   Nitric oxide [extracellular space] ⇌ Nitric oxide [cytosol]

38. O2 transport  diffusion
   O2 [extracellular space] ⇌ O2 [cytosol]
   Genes: none (spontaneous)

39. Pantothenate sodium symporter
   Sodium [extracellular space] + (R)-Pantothenate [extracellular space] ⇌ Sodium [cytosol] + (R)-Pantothenate [cytosol]

40. Putrescine/ornithine antiporter
   Ornithine [cytosol] + Putrescine [extracellular space] ⇌ Putrescine [cytosol] + Ornithine [extracellular space]
   Genes: WP_041094546.1

41. Spermidine transport out via proton antiport
   Spermidine [cytosol] + H+ [extracellular space] → H+ [cytosol] + Spermidine [extracellular space]
   Genes: WP_041092111.1

42. Thymidine transport in via sodium symport
   Sodium [extracellular space] + Thymidine [extracellular space] → Sodium [cytosol] + Thymidine [cytosol]
   Genes: WP_041092262.1

43. Thiamine transport in via proton symport
   H+ [extracellular space] + Thiamin [extracellular space] → H+ [cytosol] + Thiamin [cytosol]

44. Urea transport via facilitate diffusion
   Urea [extracellular space] ⇌ Urea [cytosol]
   Genes: WP_041092448.1 or WP_041094206.1

45. Uridine transport in via sodium symport
   Sodium [extracellular space] + Uridine [extracellular space] → Sodium [cytosol] + Uridine [cytosol]
   Genes: WP_041092262.1

46. Xanthine reversible transport
   Xanthine [extracellular space] ⇌ Xanthine [cytosol]
   Genes: WP_082232240.1

47. Xanthosine transport in via proton symport
   H+ [extracellular space] + Xanthosine [extracellular space] ⇌ H+ [cytosol] + Xanthosine [cytosol]

Subsystem: Transport, extracellular